A KEGG organism pathway
Organism: Nitrospira defluvii (Prokaryotes > Bacteria > Nitrospirota > Nitrospira)
Genes are placed on KEGG's reference pathway by orthology. The organism may not use every step.

## Reactions
L-Tryptophan => L-Formylkynurenine. L-Tryptophan + Oxygen <=> L-Formylkynurenine (R00678, EC 1.13.11.52). Catalysed by indoleamine 2,3-dioxygenase: NIDE0784.
2-Oxoadipate => Glutaryl-CoA. 2-Oxoadipate + CoA + NAD+ <=> Glutaryl-CoA + CO2 + NADH + H+ (R01933, EC 1.2.1.-). Catalysed by dihydrolipoyl dehydrogenase: lpd (NIDE2727).
Crotonoyl-CoA => (S)-3-Hydroxybutanoyl-CoA. (S)-3-Hydroxybutanoyl-CoA <=> Crotonoyl-CoA + H2O (R03026, EC 4.2.1.17). Catalysed by 3-hydroxyacyl-CoA dehydrogenase / enoyl-CoA hydratase / 3-hydroxybutyryl-CoA epimerase: NIDE3103.
(S)-3-Hydroxybutanoyl-CoA => Acetoacetyl-CoA. (S)-3-Hydroxybutanoyl-CoA + NAD+ <=> Acetoacetyl-CoA + NADH + H+ (R01975, EC 1.1.1.35). Catalysed by 3-hydroxyacyl-CoA dehydrogenase / enoyl-CoA hydratase / 3-hydroxybutyryl-CoA epimerase: NIDE3103.
Acetoacetyl-CoA => Acetyl-CoA. 2 Acetyl-CoA <=> CoA + Acetoacetyl-CoA (R00238, EC 2.3.1.9). Catalysed by acetyl-CoA C-acetyltransferase: fadA (NIDE3104), atoB (NIDE3116).
5-Hydroxy-L-tryptophan => 5-Hydroxy-N-formylkynurenine. 5-Hydroxy-L-tryptophan + Oxygen <=> 5-Hydroxy-N-formylkynurenine (R02702, EC 1.13.11.52). Catalysed by indoleamine 2,3-dioxygenase: NIDE0784.
Serotonin => Formyl-5-hydroxykynurenamine. Serotonin + Oxygen <=> Formyl-5-hydroxykynurenamine (R02909, EC 1.13.11.52). Catalysed by indoleamine 2,3-dioxygenase: NIDE0784.
Melatonin => Formyl-N-acetyl-5-methoxykynurenamine. Melatonin + Oxygen <=> Formyl-N-acetyl-5-methoxykynurenamine (R03628, EC 1.13.11.52). Catalysed by indoleamine 2,3-dioxygenase: NIDE0784.

The pathway described above: Tryptophan metabolism - Nitrospira defluvii
KEGG pathway nde00380
Class: Metabolism > Amino acid metabolism
